AGORA2 Paeniclostridium sordellii W10: Valine, leucine, and isoleucine metabolism
Organism: Paeniclostridium sordellii W10
17 reactions and 3 genes.
Reactions are grouped by the subsystem they have in other AGORA2 strains.

reaction | equation | compartment | EC | gene rule | PMID
ACOADH2: acyl-CoA dehydrogenase (Isobutiryl-CoA) | 2 isobutyryl-CoA(4-) + O2 => 2 2-Methylprop-2-enoyl-CoA + 2 H2O | cytoplasm | 1.3.8.1 | Paeniclostridium_sordellii_W10__.RAST.CDS.3168 | -
DHAD1: dihydroxy-acid dehydratase (2,3-dihydroxy-3-methylbutanoate) | (R)-2,3-Dihydroxy-3-methylbutanoate => 3-methyl-2-oxobutanoate + H2O | cytoplasm | 4.2.1.9 | Paeniclostridium_sordellii_W10__.RAST.CDS.1817 | -
VALTA: Valine Transaminase | 2-Oxoglutarate + L-valine <=> 3-methyl-2-oxobutanoate + L-glutamate | cytoplasm | 2.6.1.42, 2.6.1.6 | Paeniclostridium_sordellii_W10__.RAST.CDS.3597 | -
ILETA: Isoleucine Transaminase | 2-Oxoglutarate + L-isoleucine <=> 3-methyl-2-oxopentanoate + L-glutamate | cytoplasm | 2.6.1.42 | Paeniclostridium_sordellii_W10__.RAST.CDS.3597 | -
OIVD3: 2-oxoisovalerate dehydrogenase (acylating; 3-methyl-2-oxopentanoate) | 3-methyl-2-oxopentanoate + CoA + NAD+ => 2-methylbutanoyl-CoA(4-) + CO2 + NADH | cytoplasm | 1.2.1.25 | - | -
2MECOAOX: (S)-2-methylbutanoyl-coa[c]:acceptor 2,3-oxidoreductase | 2-methylbutanoyl-CoA(4-) + FAD <=> 2-methylcrotonoyl-CoA(4-) + FADH2 | cytoplasm | 1.3.8.1, 1.3.8.7, 1.3.99.12 | - | -
ACOAD20: (S)-2-methylbutanoyl-CoA:oxygen 2,3-oxidoreductase | 2 2-methylbutanoyl-CoA(4-) + O2 => 2 2-methylcrotonoyl-CoA(4-) + 2 H2O | cytoplasm | 1.3.8.1 | Paeniclostridium_sordellii_W10__.RAST.CDS.3168 | -
LEUTA: Leucine Transaminase | 2-Oxoglutarate + L-leucine <=> 4-methyl-2-oxopentanoate + L-glutamate | cytoplasm | 2.6.1.42, 2.6.1.6, 2.6.1.67 | Paeniclostridium_sordellii_W10__.RAST.CDS.3597 | -
OIVD1r: 2-oxoisovalerate dehydrogenase (acylating; 4-methyl-2-oxopentaoate) | 4-methyl-2-oxopentanoate + CoA + NAD+ <=> CO2 + Isovaleryl-CoA + NADH | cytoplasm | 1.2.1.25 | - | -
ACOAD8: 3-Methylbutanoyl-CoA:(acceptor) 2,3-oxidoreductase | FAD + Isovaleryl-CoA <=> 3-methylbut-2-enoyl-CoA(4-) + FADH2 | cytoplasm | 1.3.8.4 | - | -
MCCCr: Methylcrotonyl-CoA carboxylase | 3-methylbut-2-enoyl-CoA(4-) + ATP + Bicarbonate <=> trans-3-methylglutaconyl-CoA(5-) + ADP + H+ + phosphate | cytoplasm | 6.4.1.4 | - | -
MGCOAH: (S)-3-Hydroxy-3-methylglutaryl-CoA hydro-lyase | Hydroxymethylglutaryl-CoA <=> trans-3-methylglutaconyl-CoA(5-) + H2O | cytoplasm | 4.2.1.18 | - | -
DHAD2: Dihydroxy-acid dehydratase (2,3-dihydroxy-3-methylpentanoate) | (R)-2,3-Dihydroxy-3-methylpentanoate => 3-methyl-2-oxopentanoate + H2O | cytoplasm | 4.2.1.9 | Paeniclostridium_sordellii_W10__.RAST.CDS.1817 | -
LEUO: Leucine oxidation by gut bacteria | 2 H2O + 3 L-leucine => CO2 + 2 Isocaproate + Isovalerate, 3-Methylbutanoate + 3 Ammonium | cytoplasm | - | - | -
MACCOAT: 2-Methylacetyl-CoA thiolase | 2-methylacetoacetyl-CoA(4-) + CoA => Acetyl-CoA + Propanoyl-CoA | cytoplasm | 2.3.1.16 | - | -
OCOAT1r: 3-oxoacid CoA-transferase (Succinyl-CoA: acetoacetate) | Acetoacetate + Succinyl-CoA <=> Acetoacetyl-CoA + Succinate | cytoplasm | 2.8.3.5 | - | -
VALO: Valine oxidation by gut bacteria | 4 H2O + 5 L-valine => CO2 + H+ + 6 Isobutyrate, 2-Methylpropanoate + 5 Ammonium | cytoplasm | - | - | -